Organism: Methylocapsa D3K7, genome GCF_029855125.1 (Alphaproteobacteria); 11 of 18 orthologous groups of one pathway present.

- Glk, Glucokinase (COG0837; EC 2.7.1.2): QEV83_RS11615 (WP_280127890.1, 331 aa)
- Pgi, Glucose-6-phosphate isomerase (COG0166; EC 5.3.1.9): QEV83_RS09895 (WP_280127589.1, 548 aa)
- OxdD, Oxalate decarboxylase/archaeal phosphoglucose isomerase (COG2140; EC 5.3.1.9): QEV83_RS07890 (WP_280130655.1, 414 aa), QEV83_RS08250 (WP_280130719.1, 368 aa), QEV83_RS17345 (WP_280128914.1, 368 aa)
- RbsK, 6-phosphofructokinase, ribokinase family (COG0524; EC 2.7.1.11): QEV83_RS07470 (WP_280130574.1, 333 aa)
- Fba, Fructose bisphosphate aldolase, class II (COG0191; EC 4.1.2.13): QEV83_RS05280 (WP_280130189.1, 361 aa)
- TpiA, Triosephosphate isomerase (COG0149; EC 5.3.1.1): QEV83_RS14080 (WP_280128343.1, 257 aa)
- GapA, Glyceraldehyde-3-phosphate dehydrogenase (COG0057; EC 1.2.1.12): QEV83_RS09575 (WP_280127528.1, 335 aa)
- Pgk, 3-phosphoglycerate kinase (COG0126; EC 2.7.2.3): QEV83_RS09580 (WP_280127529.1, 409 aa)
- GpmA, Phosphoglycerate mutase, BPG-dependent (COG0588; EC 5.4.2.11): QEV83_RS07645 (WP_280130609.1, 220 aa)
- Eno, Enolase (COG0148; EC 4.2.1.11): QEV83_RS19400 (WP_280129276.1, 427 aa)
- PykF, Pyruvate kinase (COG0469; EC 2.7.1.40): QEV83_RS02190 (WP_280129662.1, 477 aa)
Not found in this genome: Hxk (COG5026), PfkA (COG0205), Pfk2 (COG4809), Fba1 (COG3588), FbaB (COG1830), GpmI (COG0696), ApgM (COG3635)

Pathway or system: Glycolysis.
